L-valine biosynthesis in Rhizobium azibense

Class: Amino-acid biosynthesis. Proteins placed by automatic annotation (unreviewed entries).

Sub-pathway: L-valine from pyruvate
Step 1 of 4: acetolactate synthase (EC 2.2.1.6). Genes: EV130_105233 (A0A4R3R3I9), EV130_105232 (A0A4R3RV82)
  2 pyruvate + H(+) = (2S)-2-acetolactate + CO2 [RHEA:25249]
Step 2 of 4: ketol-acid reductoisomerase (NADP(+)) (EC 1.1.1.86); ketol-acid reductoisomerase [NAD(P)(+)] (EC 1.1.1.383). Genes: ilvC (EV130_105262, A0A4V2VBN7)
  (2R)-2,3-dihydroxy-3-methylbutanoate + NADP(+) = (2S)-2-acetolactate + NADPH + H(+) [RHEA:22068]
  (2R,3R)-2,3-dihydroxy-3-methylpentanoate + NADP(+) = (S)-2-ethyl-2-hydroxy-3-oxobutanoate + NADPH + H(+) [RHEA:13493]
Step 3 of 4: dihydroxy-acid dehydratase (EC 4.2.1.9). Genes: ilvD (EV130_108354, A0A4V2VB22)
  (2R)-2,3-dihydroxy-3-methylbutanoate = 3-methyl-2-oxobutanoate + H2O [RHEA:24809]
  (2R,3R)-2,3-dihydroxy-3-methylpentanoate = (S)-3-methyl-2-oxopentanoate + H2O [RHEA:27694]
Step 4 of 4: branched-chain-amino-acid transaminase (EC 2.6.1.42). Genes: ilvE (EV130_10557, A0A4V2VBL9)
  L-leucine + 2-oxoglutarate = 4-methyl-2-oxopentanoate + L-glutamate [RHEA:18321]
  L-valine + 2-oxoglutarate = 3-methyl-2-oxobutanoate + L-glutamate [RHEA:24813]
  L-isoleucine + 2-oxoglutarate = (S)-3-methyl-2-oxopentanoate + L-glutamate [RHEA:24801]
